S-methyl-5-thio-α-D-ribose 1-phosphate degradation I

Organism: Daucus carota subsp. Sativus
Source: CarrotCyc enzyme list, placed on PMN pathways by enzyme name (computationally predicted pathway/genome database)

Reaction steps:
1. S-methyl-5-thio-α-D-ribose 1-phosphate => 5-(methylsulfanyl)-ribulose 1-phosphate (EC 5.3.1.23; 5.3.1.23-RXN)
   enzyme: 5-methylthioribose-1-phosphate isomerase, encoded by DCAR_024760, DCAR_031912, DCAR_024757
2. 5-(methylsulfanyl)-ribulose 1-phosphate => 5-(methylsulfanyl)-2,3-dioxopentyl 1-phosphate + H2O (EC 4.2.1.109; R145-RXN)
   enzyme: methylthioribulose-1-phosphate dehydratase, encoded by DCAR_013024, DCAR_013023, DCAR_020992
3. 5-(methylsulfanyl)-2,3-dioxopentyl 1-phosphate => H+ + 2-hydroxy-5-(methylsulfanyl)-3-oxopent-1-enyl 1-phosphate (EC 5.3.2.5; R82-RXN)
   no enzyme is linked to this step in the database
4. 2-hydroxy-5-(methylsulfanyl)-3-oxopent-1-enyl 1-phosphate + H2O => 1,2-dihydroxy-5-(methylsulfanyl)pent-1-en-3-one + phosphate (EC 3.1.3.87; R83-RXN)
   no enzyme is linked to this step in the database
5. 1,2-dihydroxy-5-(methylsulfanyl)pent-1-en-3-one + dioxygen => H+ + 4-(methylsulfanyl)-2-oxobutanoate + formate (EC 1.13.11.54; R147-RXN)
   enzyme: 1,2-dihydroxy-5-(methylthio)pent-1-en-3-one:oxygen oxidoreductase (formate-forming), encoded by DCAR_030685, DCAR_002369, DCAR_002370
6. 2-oxoglutaramate + L-methionine <=> L-glutamine + 4-(methylsulfanyl)-2-oxobutanoate (EC 2.6.1; RXN-15650)
   enzyme: 2-oxo-4-methylthiobutanoate-glutamine aminotransferase, encoded by DCAR_012361, DCAR_017393
7. 2-oxoglutaramate + H2O => 2-oxoglutarate + ammonium (EC 3.5.1.3, 3.5.1.111; RXN-13072)
   no enzyme is linked to this step in the database

Genes (11): DCAR_024760, DCAR_031912, DCAR_024757, DCAR_013024, DCAR_013023, DCAR_020992, DCAR_030685, DCAR_002369, DCAR_002370, DCAR_012361, DCAR_017393

Identifier: PWY-4361
Pathway class: S-methyl-5-thio-α-D-ribose 1-phosphate Degradation
Part of: L-methionine salvage cycle II (plants)
Linked pathways: S-methyl-5-thio-α-D-ribose 1-phosphate -> S-methyl-5'-thioadenosine degradation II; L-methionine -> S-adenosyl-L-methionine biosynthesis

Summary (from the reference record of this pathway):
General Background Polyamines, organic molecules with multiple amino groups, are critical for proper regulation of the cell cycle, and are synthesized in large amounts in rapidly growing cells. During polyamine synthesis L-methionine is consumed through the utilization of S-adenosyl-L-methionine (SAM), in a reaction that releases S-methyl-5'-thioadenosine (MTA) (see the pathway spermidine biosynthesis I for an example). MTA is a strong inhibitor of polyamine biosynthesis and transmethylation reactions, and its concentration is tightly regulated. This control is achieved through the methionine salvage I (bacteria and plants) pathway, where MTA is recycled through a series of reactions that convert its 5-methylthio-D-ribose moiety to L-methionine. About This Pathway The methionine salvage pathway is found in a wide variety of organisms, including bacteria, protozoa, plants and mammals. It has been partially characterized for a number of organisms, including rat [PMID 7852397, 7068632, 7007366], plants, yeast [PMID 3906034], bacteria and protozal parasites [PMID 8585735, 11443076]. The best characterized pathway is from the Gram-negative bacterium Klebsiella pneumoniae [PMID 8694776, 11371200, 9880484, 7852397, 8227039]. However, the initial steps of the methionine salvage pathway, between S-methyl-5'-thioadenosine (MTA) and 5-methylthioribulose-1-phosphate (MTRP), are different between microorganisms (such as the bacteria Klebsiella pneumoniae [PMID 8694776] and Bacillus subtilis [PMID 12022921]), protozoa (such as Giardia intestinalis and Plasmodium falciparum [PMID 2854458]) and mammalian cells. This pathway shows the methionine salvage pathway utilized by most bacteria. In all cases, MTRP is subsequently recycled to L-methionine by the same route. This metabolic differences in the first step of the pathway are being exploited for developing new drugs targeted against pathogenic microorganisms that utilize the MTA nucleosidase-MTR kinase pathway [PMID 2854458, 2153115, 1929327]. MTRP is coverted to 5-(methylthio)-2,3-dioxopentyl phosphate by the extraction of a water molecule, and the later is converted to 1,2-dihydroxy-5-(methylthio)pent-1-en-3-one by the enzyme 2,3-diketo-5-methylthiopentyl-1-phosphate enolase, which at least in some strains, such as Bacillus subtilis, is a member of the RubisCO protein family [PMID 17352497]. 1,2-dihydroxy-5-(methylthio)pent-1-en-3-one can be oxidized to 2-oxo-4-methylthiobutanoate (KMTB) non-enzymatically in the presence of air [PMID 7852397]. However, in the cell this reaction is catalyzed by the enzyme acireductone dioxygenase [Ni(II)-requiring] [PMID 11371200, 9880484]. It is yet unknown whether the non-enzymatic reaction occurs in vivo [PMID 7852397]. 1,2-dihydroxy-5-(methylthio)pent-1-en-3-one can also be oxidized to formate and 3-S-methylmercaptopropionate, which is a shunt of the methionine salvage pathway (see methylthiopropionate biosynthesis) [PMID 11371200, 9880484, 7852397]. Interestingly, the two reactions are catalyzed by enzymes that share a common polypeptide sequence and differ only in the metal ion present. The Fe-ARD enzyme catalyzes the conversion to 2-oxo-4-methylthiobutanoate, while the Ni-ARD enzyme produces 3-S-methylmercaptopropionate [PMID 12022880]. The purpose of this off-pathway reaction is yet unknown; it may, however, provide a mechanism for regulating L-methionine levels in vivo [PMID 11371200]. This Pathway in Plants: In plants, this methionine recycling pathway is known as the MTA or Yang Cycle. While studying the production of ethylene in apple fruit tissue, Baur and Yang noted that, although methionine was in quantities sufficient for the production of ethylene only for a few hours, ethylene was being produced for months. Since no volatile sulfur was detected, it was postulated that it was recycled to replenish the methionine pool. It was later shown that the methylthio group of MTA was recycled to methionine via 5'-methylthioribose (MTR) and 5'-methylthioribose-1-phosphate (MTR-1-P). It was initially thought that this methylthio group was transferred to a four carbon acceptor molecule such as homoserine to regenerate methionine. Later studies however showed that in plants, like in yeast cells, rat liver and bacterial extracts, the ribose moiety of MTA was also incorporated into the 2-aminobutyrate moiety of methionine. In animals, MTA is also recycled to methionine but not through the production of MTR. Instead, MTA is phosphorolytically cleaved by MTA phosphorylase (EC 2.4.2.28) to yield MTR-1-P. Although the participation of α-keto-γ-methylthiobutyric acid (KMB) as an intermediate in the Yang Cycle has been demonstrated in avocado extracts, little is known of the exact nature of the intermediates involved in the rest of the cycle. Key Notes on the plant Enzymes: Few enzymes have been characterized in plants for this pathway, and even fewer have been characterized with nucleic and/or protein sequences. The section of the pathway from SAM to MTR is fairly well characterized with enzymes purified from several species: methionine-adenosyltransferases (SAM), ACC synthases, MTA nucleosidases and MTR kinases. The latter part of the pathway, leading to the formation of KMB, has proven elusive. The conversion of KMB to methionine appears to occur rapidly as KMB does not seem to accumulate in plants. Recently, an enzyme from rice catalyzing the Fe2+-acireductone dioxygenase step (EC 1.13.11.54) has been isolated. This enzyme appears to have a preference for Fe2+ rather than Ni2+ suggesting the enzyme might be involved mostly in the methionine salvage I (bacteria and plants) rather than the shunt pathway producing the cytotoxic compound 3-S-methylthiopropionate (methylthiopropionate biosynthesis) [PMID 16297065]. Review: [PMID 19946895]
